L-phenylalanine biosynthesis in Paraburkholderia ribeironis

Class: Amino-acid biosynthesis. Proteins placed by automatic annotation (unreviewed entries).

Sub-pathway: phenylpyruvate from prephenate
Step 1 of 1: prephenate dehydratase (EC 4.2.1.51). Genes: BN2475_240070 (A0A1N7RY96)
  prephenate + H(+) = 3-phenylpyruvate + CO2 + H2O [RHEA:21648]
Step 1 of 1: prephenate dehydratase (EC 4.2.1.51); chorismate mutase (EC 5.4.99.5). Genes: pheA (BN2475_250064, A0A1N7RYL2)
  prephenate + H(+) = 3-phenylpyruvate + CO2 + H2O [RHEA:21648]
  chorismate = prephenate [RHEA:13897]
